L-tryptophan biosynthesis in Sphingomonas palmae

Class: Amino-acid biosynthesis. Proteins placed by automatic annotation (unreviewed entries).

Sub-pathway: L-tryptophan from chorismate
Step 1 of 5: anthranilate synthase (EC 4.1.3.27). Genes: trpE (SAMN05216382_0781, A0A1H7IJ00)
  chorismate + L-glutamine = anthranilate + pyruvate + L-glutamate + H(+) [RHEA:21732]
Step 2 of 5: anthranilate phosphoribosyltransferase (EC 2.4.2.18). Genes: trpD (SAMN05216382_0784, A0A1H7INW3)
  N-(5-phospho-beta-D-ribosyl)anthranilate + diphosphate = 5-phospho-alpha-D-ribose 1-diphosphate + anthranilate [RHEA:11768]
Step 3 of 5: phosphoribosylanthranilate isomerase (EC 5.3.1.24). Genes: trpF (SAMN05216382_0248, A0A1H7GGG8)
  N-(5-phospho-beta-D-ribosyl)anthranilate = 1-(2-carboxyphenylamino)-1-deoxy-D-ribulose 5-phosphate [RHEA:21540]
Step 4 of 5: indole-3-glycerol-phosphate synthase (EC 4.1.1.48). Genes: trpC (SAMN05216382_0785, A0A1H7IP13)
  1-(2-carboxyphenylamino)-1-deoxy-D-ribulose 5-phosphate + H(+) = (1S,2R)-1-C-(indol-3-yl)glycerol 3-phosphate + CO2 + H2O [RHEA:23476]
Step 5 of 5: tryptophan synthase (EC 4.2.1.20). Genes: trpA (SAMN05216382_0246, A0A1H7GBE8), trpB (SAMN05216382_0247, A0A1H7GBM2)
  (1S,2R)-1-C-(indol-3-yl)glycerol 3-phosphate + L-serine = D-glyceraldehyde 3-phosphate + L-tryptophan + H2O [RHEA:10532]
